Purine salvage in Qiania dongpingensis NSJ-38

Genome GCF_014337195.1 (Clostridia); 3 of 5 orthologous groups present.

- DeoD, Purine-nucleoside phosphorylase (COG0813; EC 2.4.2.1): H9Q78_RS01415 (WP_249303163.1, 237 aa)
  (1) a purine D-ribonucleoside + phosphate = a purine nucleobase + alpha-D-ribose 1-phosphate. (2) a purine 2'-deoxy-D-ribonucleoside + phosphate = a purine nucleobase + 2-deoxy-alpha-D-ribose 1-phosphate
- Apt, Adenine/guanine phosphoribosyltransferases (COG0503; EC 2.4.2.7): H9Q78_RS07290 (WP_249300566.1, 174 aa)
  AMP + diphosphate = 5-phospho-alpha-D-ribose 1-diphosphate + adenine
- HptA, Hypoxanthine-guanine phosphoribosyltransferase (COG0634; EC 2.4.2.8): H9Q78_RS07375 (WP_249300591.1, 174 aa)
  IMP + diphosphate = hypoxanthine + 5-phospho-alpha-D-ribose 1-diphosphate
Not found in this genome: XapA (COG0005), Hpt1 (COG2236)
